# Tryptophan metabolism - Xanthomonas axonopodis Xac29-1
KEGG pathway xao00380
Organism: Xanthomonas axonopodis Xac29-1 (Prokaryotes > Bacteria > other Gammaproteobacteria > Xanthomonas)
Projected from a reference pathway through KEGG orthologs, so not all of it need apply to this organism.
Only part of this genome's gene assignments is listed here.
Class: Metabolism > Amino acid metabolism

## Reactions
* L-Tryptophan => L-Formylkynurenine. L-Tryptophan + Oxygen <=> L-Formylkynurenine (R00678, EC 1.13.11.11). Catalysed by tryptophan 2,3-dioxygenase: XAC29_02295.
* L-Kynurenine => 3-Hydroxy-L-kynurenine. L-Kynurenine + Oxygen + NADPH + H+ <=> 3-Hydroxy-L-kynurenine + NADP+ + H2O (R01960, EC 1.14.13.9). Catalysed by kynurenine 3-monooxygenase: XAC29_08065.
* 3-Hydroxyanthranilate => 2-Amino-3-carboxymuconate semialdehyde. 3-Hydroxyanthranilate + Oxygen <=> 2-Amino-3-carboxymuconate semialdehyde (R02665, EC 1.13.11.6). Catalysed by 3-hydroxyanthranilate 3,4-dioxygenase: XAC29_08085.
* 3-Hydroxyanthranilate => Cinnavalininate. 2 3-Hydroxyanthranilate + 4 Oxygen <=> Cinnavalininate + 2 Superoxide + 2 Hydrogen peroxide + 2 H+ (R02670, EC 1.11.1.21, 1.11.1.6). Catalysed by catalase: XAC29_06085, XAC29_20105, XAC29_20300; catalase-peroxidase: XAC29_06545.
* Indole-3-acetaldehyde => Indole-3-acetate. Indole-3-acetaldehyde + NAD+ + H2O <=> Indole-3-acetate + NADH + H+ (R02678, EC 1.2.1.3). Catalysed by aldehyde dehydrogenase (NAD+): XAC29_04490, XAC29_21380.
* (Indol-3-yl)acetamide => Indole-3-acetate. (Indol-3-yl)acetamide + H2O <=> Indole-3-acetate + Ammonia (R03096, EC 3.5.1.4). Catalysed by amidase: XAC29_05065.
* 3-Hydroxykynurenamine => 4,8-Dihydroxyquinoline. 3-Hydroxykynurenamine + Oxygen <=> 4,8-Dihydroxyquinoline + Ammonia + Hydrogen peroxide (R04907, EC 1.4.3.4). Catalysed by monoamine oxidase: XAC29_17440.
* 2-Oxoadipate => Glutaryl-CoA. 2-Oxoadipate + CoA + NAD+ <=> Glutaryl-CoA + CO2 + NADH + H+ (R01933, EC 1.2.1.-). Catalysed by dihydrolipoyl dehydrogenase: XAC29_07735, XAC29_18625; 2-oxoglutarate dehydrogenase E2 component (dihydrolipoamide succinyltransferase): XAC29_07740.
* Glutaryl-CoA => Crotonoyl-CoA. Glutaryl-CoA + Electron-transferring flavoprotein <=> Crotonoyl-CoA + Reduced electron-transferring flavoprotein + CO2 (R02488, EC 1.3.8.6). Catalysed by glutaryl-CoA dehydrogenase: XAC29_07425.
* Crotonoyl-CoA => (S)-3-Hydroxybutanoyl-CoA. (S)-3-Hydroxybutanoyl-CoA <=> Crotonoyl-CoA + H2O (R03026, EC 4.2.1.17). Catalysed by 3-hydroxyacyl-CoA dehydrogenase / enoyl-CoA hydratase / 3-hydroxybutyryl-CoA epimerase: XAC29_06645.
* (S)-3-Hydroxybutanoyl-CoA => Acetoacetyl-CoA. (S)-3-Hydroxybutanoyl-CoA + NAD+ <=> Acetoacetyl-CoA + NADH + H+ (R01975, EC 1.1.1.35). Catalysed by 3-hydroxyacyl-CoA dehydrogenase / enoyl-CoA hydratase / 3-hydroxybutyryl-CoA epimerase: XAC29_06645.
* Acetoacetyl-CoA => Acetyl-CoA. 2 Acetyl-CoA <=> CoA + Acetoacetyl-CoA (R00238, EC 2.3.1.9). Catalysed by acetyl-CoA C-acetyltransferase: XAC29_01100, XAC29_06800.
* 5-Hydroxykynurenamine => 4,6-Dihydroxyquinoline. 5-Hydroxykynurenamine + H2O + Oxygen <=> 4,6-Dihydroxyquinoline + Ammonia + Hydrogen peroxide + H2O (R04908, EC 1.4.3.4). Catalysed by monoamine oxidase: XAC29_17440.
* Serotonin => 5-Hydroxyindoleacetaldehyde. Serotonin + H2O + Oxygen <=> 5-Hydroxyindoleacetaldehyde + Ammonia + Hydrogen peroxide (R02908, EC 1.4.3.4). Catalysed by monoamine oxidase: XAC29_17440.
* 5-Hydroxyindoleacetaldehyde => 5-Hydroxyindoleacetate. 5-Hydroxyindoleacetaldehyde + NAD+ + H2O <=> 5-Hydroxyindoleacetate + H+ + NADH (R04903, EC 1.2.1.3). Catalysed by aldehyde dehydrogenase (NAD+): XAC29_04490, XAC29_21380.
* Tryptamine => Indole-3-acetaldehyde. Tryptamine + H2O + Oxygen <=> Indole-3-acetaldehyde + Ammonia + Hydrogen peroxide (R02173, EC 1.4.3.4). Catalysed by monoamine oxidase: XAC29_17440.
